L-threonine biosynthesis in Desulforapulum autotrophicum HRM2

Class: Amino-acid biosynthesis. Proteins placed by automatic annotation (unreviewed entries).

Sub-pathway: L-threonine from L-aspartate
Step 1 of 5: aspartate kinase (EC 2.7.2.4). Genes: lysC (HRM2_35870, C0Q9T4), HRM2_45800 (C0QG57)
  L-aspartate + ATP = 4-phospho-L-aspartate + ADP [RHEA:23776]
Step 2 of 5: aspartate-semialdehyde dehydrogenase (EC 1.2.1.11). Genes: asd (HRM2_29180, C0QJY0)
  L-aspartate 4-semialdehyde + phosphate + NADP(+) = 4-phospho-L-aspartate + NADPH + H(+) [RHEA:24284]
Step 3 of 5: homoserine dehydrogenase (EC 1.1.1.3). Genes: hom (HRM2_13560, C0Q8X5)
  L-homoserine + NADP(+) = L-aspartate 4-semialdehyde + NADPH + H(+) [RHEA:15761]
Step 5 of 5: threonine synthase (EC 4.2.3.1). Genes: thrC (HRM2_11060, C0QLD2)
  O-phospho-L-homoserine + H2O = L-threonine + phosphate [RHEA:10840]
